Xylan Metabolism in Herbidospora mongoliensis NBRC 105882
Subsystem of EMBL GEMs Herbidospora mongoliensis NBRC 105882, a genome-scale metabolic model of Herbidospora mongoliensis NBRC 105882. It holds 6 reactions and 4 genes.
The model file names no subsystems; reactions are grouped by the subsystem or pathway that their identifiers have in BiGG, VMH, KEGG or MetaCyc, so a group may be only a fragment of its pathway.

1. Alpha-glucuronidase, de-branching xylan (GLCURS1)
   H2O + Xylan (4 backbone units, 1 glcur side chain) ⇌ D-Glucuronate + Xylotetraose  (cytosol)

2. Exo-xylosidase (XYLOS1)
   3 H2O + Xylotetraose ⇌ 4 D-Xylose  (cytosol)
   Genes: WP_066364482.1 or WP_066367139.1

3. Exo-xylosidase (XYLOS2)
   2 H2O + Xylotriose ⇌ 3 D-Xylose  (cytosol)
   Genes: WP_066364482.1 or WP_066367139.1

4. Exo-xylosidase (XYLOS3)
   H2O + Xylobiose ⇌ 2 D-Xylose  (cytosol)
   Genes: WP_066364482.1 or WP_066367139.1

5. Xylanase (endo-acting) (extracellular) (XYL2e)
   H2O + Xylan (12 backbone units, 3 glcur side chain) → Xylan (4 backbone units, 1 glcur side chain) + Xylan (8 backbone units, 2 glcur side chain)  (extracellular space)
   Genes: WP_083958292.1 or WP_083958988.1

6. Xylanase (endo-acting) (extracellular) (XYLe)
   H2O + Xylan (8 backbone units, 2 glcur side chain) → 2 Xylan (4 backbone units, 1 glcur side chain)  (extracellular space)
   Genes: WP_083958292.1 or WP_083958988.1

Genes: WP_083958292.1, WP_083958988.1, WP_066364482.1, WP_066367139.1